Pathway: famotidine pharmacodynamics pathway
Species: Sus scrofa
Database: Rat Genome Database Pathway Ontology annotations
Description: The pathway of famotidine-target interaction and of the biochemical or physiological responses to drug. The drug is a histamine H2 receptor antagonist used in the treatment of acid disorders. Genetic variations can cause differences in the response of the organism to the drug.
Identifier: PW:0002039
Parent terms: is a famotidine drug pathway
Evidence codes: ISO sequence orthology

Genes annotated directly: ISO from SMPDB (10):
ATP4A, ATP4B, CA1, CCKBR, CHRM3, CLIC2, GAST, HRH2, SLC26A3, SST
